Pathway: Axon guidance - Hipposideros armiger (great roundleaf bat)
KEGG pathway hai04360
Organism: Hipposideros armiger (great roundleaf bat) (Eukaryotes > Animals > Mammals > Chiroptera)
The steps and any description are KEGG's general ones. This genome's genes are matched to them by orthology.
Class: Organismal Systems > Development and regeneration

Axon guidance represents a key stage in the formation of neuronal network. Axons are guided by a variety of guidance factors, such as netrins, ephrins, Slits, and semaphorins. These guidance cues are read by growth cone receptors, and signal transduction pathways downstream of these receptors converge onto the Rho GTPases to elicit changes in cytoskeletal organization that determine which way the growth cone will turn.

[Interactions and regulation (reference wiring, genes placed by orthology)]
- Key: -> activation, -| inhibition, => induced expression, =| repressed expression, --- binding, -+- dissociation, ..> indirect effect, -/- lost interaction, ... state change.
- NTNG1 --- LRRC4C
- NTN1 -> DCC; the complex of DCC + UNC5B group (UNC5B, UNC5A, UNC5D, UNC5C)
- DCC -> PLCG1/PLCG2
- DCC -> PTK2 (phosphorylation)
- DCC --- NCK1
- NCK1 --- PAK1 group (PAK1, PAK2, PAK3, PAK4, PAK5, PAK6)
- PTK2 -> FYN; SRC
- SRC -> RAC1/RAC2/RAC3; CDC42
- CDC42 -> PAK1 group; ABLIM2/ABLIM1/ABLIM3
- RAC1/RAC2/RAC3 -> PAK1 group; ABLIM2/ABLIM1/ABLIM3
- FYN -> RAC1/RAC2/RAC3; CDC42
- FYN -| RHOA
- RHOA -> ROCK1/ROCK2
- PLCG1/PLCG2 -> Calcium cation (indirect effect)
- Calcium cation -> PPP3CB group (PPP3CB, PPP3CA, PPP3CC, PPP3R1)
- PPP3CB group -> NFATC2/NFATC3/NFATC4 (dephosphorylation)
- NTNG2 --- LRRC4
- RGMA -> NEO1
- RGMA -| LRIG2
- NEO1 -> PTK2
- NEO1 --- ARHGEF12
- PTK2 -> RHOA (indirect effect)
- ROCK1/ROCK2 -> MYL5 group (MYL5, MYL9, 109394738 [MYL12], 109394739 [MYL12]) (phosphorylation)
- LRIG2 --- NEO1
- PTK2 -> DCC; UNC5B group (phosphorylation)
- UNC5B group --- PTPN11/109391216 [PTPN11]
- SRC -> DCC; UNC5B group (phosphorylation)
- EFNA4 group (EFNA4, EFNA5, EFNA2, EFNA1, EFNA3) -> RASA1; FYN; EPHA1 group (EPHA1, EPHA2, EPHA3, EPHA4, EPHA7, EPHA8, 109376202 [EPHA6])
- EPHA1 group -> ABL1; RASA1; NGEF
- NGEF -> RHOA
- NGEF -| RAC1/RAC2/RAC3; CDC42
- RASA1 -| HRAS group (HRAS, KRAS, NRAS, 109385150 [HRAS])
- HRAS group -> MAPK3/MAPK1 (indirect effect)
- ABL1 -> ENAH
- EFNB1/EFNB2/EFNB3 -> NCK2; EPHB1 group (EPHB1, EPHB2, EPHB3, EPHB4, EPHB6)
- EFNB1/EFNB2/EFNB3 --- RGS3
- RGS3 -| GNAI2/GNAI3/GNAI1
- NCK2 -> PTK2
- EPHB1 group -> ABL1; RASA1; NGEF
- CXCL12 -> CXCR4
- CXCR4 -> GNAI2/GNAI3/GNAI1
- SLIT1 -> ROBO2; ROBO1
- ROBO1 -> SRGAP1/SRGAP3/SRGAP2; the complex of NCK2 + PAK1 group
- the complex of NCK2 + PAK1 group -> RAC1/RAC2/RAC3
- SRGAP1/SRGAP3/SRGAP2 -| CDC42
- ROBO2 -> SRGAP1/SRGAP3/SRGAP2; the complex of NCK2 + PAK1 group
- SLIT2 -> ROBO2; ROBO1
- ROBO3 -| ROBO1
- ABL1 -> ENAH; ROBO2; ROBO1 (phosphorylation)
- PAK1 group --- NCK2
- SEMA3F group (SEMA3F, SEMA3B, SEMA3E, SEMA3D, SEMA3G, SEMA3A, SEMA3C) -> NRP1
- L1CAM -> NRP1
- FES -> PLXNA3 group (PLXNA3, PLXNA4, PLXNA1, PLXNA2); the complex of DPYSL2 + DPYSL5 (phosphorylation)
- PLXNA3 group -> RAC1/RAC2/RAC3
- PLXNA3 group --- RND1; NRP1
- PAK1 group -> LIMK1/LIMK2 (phosphorylation)
- LIMK1/LIMK2 -| CFL1/CFL2 (phosphorylation)
- RND1 -| RHOA
- FYN -> PLXNA3 group; CDK5 (phosphorylation)
- CDK5 -> DPYSL2 (phosphorylation)
- RHOD -| RND1
- RHOD --- PLXNA3 group
- DPYSL5 --- DPYSL2
- GSK3B -> DPYSL2 (phosphorylation)
- SEMA4G group (SEMA4G, SEMA4B, SEMA4A, SEMA4F, SEMA4C, SEMA4D) -> PLXNB1/PLXNB3/PLXNB2
- PLXNB1/PLXNB3/PLXNB2 -| RAC1/RAC2/RAC3; RRAS
- PLXNB1/PLXNB3/PLXNB2 --- MET; RND1; ARHGEF12
- RRAS -> RHOA
- RHOA -> RAF1 (indirect effect)
- ARHGEF12 -> RHOA
- RND1 -> RHOA
- SEMA7A -> PLXNC1; ITGB1
- ITGB1 -> PTK2 (indirect effect)
- PTK2 -> MAPK3/MAPK1 (indirect effect)
- SHH -> PTCH1; BOC
- PTCH1 -> SMO
- SMO -> PRKCA
- SMO -> Calcium cation (indirect effect)
- Calcium cation -> PRKCA
- PRKCA -> ILK (phosphorylation)
- BOC -> SMO
- SMO -> FYN/SRC (phosphorylation, indirect effect)
- WNT5B/WNT5A -> FZD3; RYK
- RYK -> Calcium cation (indirect effect)
- Calcium cation -> CAMK2G group (CAMK2G, CAMK2B, CAMK2A, CAMK2D)
- FZD3 -> Calcium cation (indirect effect)
- WNT4 -> FZD3
- FZD3 -> PIK3CD group (PIK3CD, PIK3CB, PIK3CA, PIK3R2, PIK3R1, PIK3R3) (indirect effect)
- PIK3CD group -> PDPK1 (indirect effect)
- PDPK1 -> the complex of PRKCZ + PARD6A/PARD6B/PARD6G + PARD3 (indirect effect)
- the complex of PRKCZ + PARD6A/PARD6B/PARD6G + PARD3 -| GSK3B (phosphorylation)
- the complex of BMP7 + GDF7 -> the complex of BMPR1B + BMPR2
- the complex of BMPR1B + BMPR2 -> LIMK1
- LIMK1 -| CFL1/CFL2 (phosphorylation)
- TRPC1 group (TRPC1, TRPC3, TRPC4, TRPC5) -> BMPR2
- PPP3CB group -> SSH2/SSH3/SSH1
- SSH2/SSH3/SSH1 -> CFL1/CFL2 (dephosphorylation)
- PARD3 --- the complex of PRKCZ + PARD6A/PARD6B/PARD6G

[Genes]
- NTNG1 (109375379): netrin-G1 isoform X1 [K07522]
- NTNG2 (109380879): netrin-G2 isoform X1 [K16359]
- LRRC4C (109373376): leucine-rich repeat-containing protein 4C [K07523]
- LRRC4 (109384630): leucine-rich repeat-containing protein 4 [K16351]
- NTN1 (109395104): netrin-1 isoform X1 [K06843]
- NTN3 (109385973): netrin-3 isoform X1 [K06844]
- NTN4 (109382322): netrin-4 isoform X1 [K06845]
- DCC (109376004): netrin receptor DCC [K06765]
- PLCG1 (109379925): 1-phosphatidylinositol 4,5-bisphosphate phosphodiesterase gamma-1 isoform X1 [K01116; EC 3.1.4.11]
- PLCG2 (109378365): 1-phosphatidylinositol 4,5-bisphosphate phosphodiesterase gamma-2 [K05859; EC 3.1.4.11]
- TRPC1 (109390469): short transient receptor potential channel 1 isoform X1 [K04964]
- TRPC3 (109396477): short transient receptor potential channel 3 [K04966]
- TRPC4 (109391271): short transient receptor potential channel 4 [K04967]
- TRPC5 (109376415): short transient receptor potential channel 5 [K04968]
- PPP3CB (109372443): serine/threonine-protein phosphatase 2B catalytic subunit beta isoform isoform X1 [K04348; EC 3.1.3.16]
- PPP3CA (109392365): serine/threonine-protein phosphatase 2B catalytic subunit alpha isoform isoform X1 [K04348; EC 3.1.3.16]
- PPP3CC (109375958): serine/threonine-protein phosphatase 2B catalytic subunit gamma isoform isoform X1 [K04348; EC 3.1.3.16]
- PPP3R1 (109379237): calcineurin subunit B type 1 [K06268]
- NFATC2 (109381836): nuclear factor of activated T-cells, cytoplasmic 2 [K17332]
- NFATC3 (109389408): nuclear factor of activated T-cells, cytoplasmic 3 isoform X1 [K17333]
- NFATC4 (109393596): nuclear factor of activated T-cells, cytoplasmic 4 isoform X1 [K17334]
- PTK2 (109390857): focal adhesion kinase 1 isoform X1 [K05725; EC 2.7.10.2]
- FYN (109384758): tyrosine-protein kinase Fyn isoform X1 [K05703; EC 2.7.10.2]
- SRC (109377191): proto-oncogene tyrosine-protein kinase Src isoform X1 [K05704; EC 2.7.10.2]
- RAC1 (109380150): ras-related C3 botulinum toxin substrate 1 [K04392]
- RAC2 (109394502): ras-related C3 botulinum toxin substrate 2 [K07860]
- RAC3 (109393041): ras-related C3 botulinum toxin substrate 3 isoform X1 [K07861]
- CDC42 (109396744): cell division control protein 42 homolog isoform X1 [K04393]
- ABLIM2 (109372923): actin-binding LIM protein 2 isoform X1 [K07520]
- ABLIM1 (109392032): actin-binding LIM protein 1 [K07520]
- ABLIM3 (109371745): actin-binding LIM protein 3 isoform X1 [K07520]
- NCK1 (109389242): cytoplasmic protein NCK1 isoform X1 [K07365]
- PAK1 (109376015): serine/threonine-protein kinase PAK 1 [K04409; EC 2.7.11.1]
- PAK2 (109387639): serine/threonine-protein kinase PAK 2 [K04410; EC 2.7.11.1]
- PAK3 (109392102): serine/threonine-protein kinase PAK 3 isoform X1 [K05733; EC 2.7.11.1]
- PAK4 (109395380): serine/threonine-protein kinase PAK 4 isoform X1 [K05734; EC 2.7.11.1]
- PAK5 (109378999): serine/threonine-protein kinase PAK 5 [K05736; EC 2.7.11.1]
- PAK6 (109384074): serine/threonine-protein kinase PAK 6 [K05735; EC 2.7.11.1]
- RHOA (109376114): transforming protein RhoA isoform X1 [K04513]
- ROCK1 (109388840): rho-associated protein kinase 1 isoform X1 [K04514; EC 2.7.11.39]
- ROCK2 (109386644): rho-associated protein kinase 2 [K17388; EC 2.7.11.39]
- UNC5B (109372276): netrin receptor UNC5B isoform X1 [K07521]
- UNC5A (109389786): netrin receptor UNC5A isoform X1 [K07521]
- UNC5D (109382970): netrin receptor UNC5D isoform X1 [K07521]
- UNC5C (109385336): netrin receptor UNC5C isoform X1 [K07521]
- PTPN11 (109382264): LOW QUALITY PROTEIN: tyrosine-protein phosphatase non-receptor type 11 [K07293; EC 3.1.3.48]
- 109391216: tyrosine-protein phosphatase non-receptor type 11-like isoform X1 [K07293; EC 3.1.3.48]
- RGMA (109380392): repulsive guidance molecule A [K23096]
- NEO1 (109391759): neogenin isoform X1 [K06766]
- MYL5 (109390950): myosin light chain 5 isoform X1 [K12753]
- MYL9 (109389577): myosin regulatory light polypeptide 9 [K12755]
- 109394738: myosin regulatory light chain 12 [K12757]
- 109394739: myosin regulatory light chain 12 [K12757]
- ARHGEF12 (109393895): rho guanine nucleotide exchange factor 12 isoform X1 [K07532]
- LRIG2 (109391549): leucine-rich repeats and immunoglobulin-like domains protein 2 isoform X1 [K24609]
- EFNA4 (109393452): ephrin-A4 isoform X1 [K05462]
- EFNA5 (109388439): ephrin-A5 isoform X1 [K05462]
- EFNA2 (109390629): ephrin-A2 [K05462]
- EFNA1 (109393359): ephrin-A1 [K05462]
- EFNA3 (109393364): ephrin-A3 isoform X1 [K05462]
- EFNB1 (109385612): ephrin-B1 isoform X1 [K05463]
- EFNB2 (109393968): ephrin-B2 [K05463]
- EFNB3 (109394593): ephrin-B3 isoform X1 [K05463]
- EPHA1 (109376370): ephrin type-A receptor 1 [K05102; EC 2.7.10.1]
- EPHA2 (109389413): ephrin type-A receptor 2 isoform X1 [K05103; EC 2.7.10.1]
- EPHA3 (109374945): ephrin type-A receptor 3 isoform X1 [K05104; EC 2.7.10.1]
- EPHA4 (109380552): ephrin type-A receptor 4 [K05105; EC 2.7.10.1]
- 109376202: LOW QUALITY PROTEIN: ephrin type-A receptor 6-like [K05107; EC 2.7.10.1]
- EPHA7 (109393730): ephrin type-A receptor 7 isoform X1 [K05108; EC 2.7.10.1]
- EPHA8 (109396737): ephrin type-A receptor 8 [K05109; EC 2.7.10.1]
- EPHB1 (109389249): ephrin type-B receptor 1 [K05110; EC 2.7.10.1]
- EPHB2 (109375894): ephrin type-B receptor 2 [K05111; EC 2.7.10.1]
- EPHB3 (109396077): ephrin type-B receptor 3 isoform X1 [K05112; EC 2.7.10.1]
- EPHB4 (109374941): ephrin type-B receptor 4 [K05113; EC 2.7.10.1]
- EPHB6 (109376379): ephrin type-B receptor 6 [K05114; EC 2.7.10.1]
- ABL1 (109380669): tyrosine-protein kinase ABL1 isoform X1 [K06619; EC 2.7.10.2]
- ENAH (109391467): protein enabled homolog isoform X1 [K05746]
- RASA1 (109381973): ras GTPase-activating protein 1 [K04352]
- NGEF (109374479): ephexin-1 [K07525]
- HRAS (109375639): GTPase HRas isoform X1 [K02833]
- 109385150: GTPase HRas-like [K02833]
- KRAS (109389264): GTPase KRas isoform X1 [K07827]
- NRAS (109377015): GTPase NRas [K07828]
- MAPK3 (109385803): mitogen-activated protein kinase 3 isoform X1 [K04371; EC 2.7.11.24]
- MAPK1 (109394900): mitogen-activated protein kinase 1 [K04371; EC 2.7.11.24]
- NCK2 (109374107): cytoplasmic protein NCK2 [K19862]
- RGS3 (109379322): regulator of G-protein signaling 3 isoform X1 [K07524]
- CXCL12 (109395869): stromal cell-derived factor 1 isoform X1 [K10031]
- CXCR4 (109392711): C-X-C chemokine receptor type 4 [K04189]
- GNAI2 (109377665): guanine nucleotide-binding protein G(i) subunit alpha-2 [K04630]
- GNAI3 (109375288): guanine nucleotide-binding protein G(k) subunit alpha [K04630]
- GNAI1 (109392892): guanine nucleotide-binding protein G(i) subunit alpha-1 [K04630]
- SLIT1 (109380922): slit homolog 1 protein [K06838]
- SLIT2 (109389032): slit homolog 2 protein isoform X1 [K06839]
- SLIT3 (109379370): slit homolog 3 protein [K06850]
- ROBO1 (109392901): roundabout homolog 1 isoform X1 [K06753]
- ROBO2 (109391950): roundabout homolog 2 isoform X1 [K06754]
- ROBO3 (109391359): roundabout homolog 3 [K06755]
- SRGAP1 (109381658): SLIT-ROBO Rho GTPase-activating protein 1 [K07526]
- SRGAP3 (109387283): SLIT-ROBO Rho GTPase-activating protein 3 isoform X1 [K07526]
- SRGAP2 (109386482): SLIT-ROBO Rho GTPase-activating protein 2 isoform X1 [K07526]
- SEMA3F (109377403): semaphorin-3F isoform X1 [K06840]
- SEMA3B (109377421): semaphorin-3B isoform X1 [K06840]
- SEMA3E (109392338): semaphorin-3E [K06840]
- SEMA3D (109375980): LOW QUALITY PROTEIN: semaphorin-3D [K06840]
- SEMA3G (109373883): semaphorin-3G isoform X1 [K06840]
- SEMA3A (109374123): semaphorin-3A [K06840]
- SEMA3C (109392885): semaphorin-3C [K06840]
- PLXNA3 (109377347): plexin-A3 [K06820]
- PLXNA4 (109384590): plexin-A4 [K06820]
- PLXNA1 (109391260): plexin-A1 [K06820]
- PLXNA2 (109395297): plexin-A2 [K06820]
- NRP1 (109388157): neuropilin-1 isoform X1 [K06724]
- L1CAM (109394353): neural cell adhesion molecule L1 isoform X1 [K06550]
- LIMK1 (109385063): LIM domain kinase 1 [K05743; EC 2.7.11.1]
- LIMK2 (109383094): LIM domain kinase 2 isoform X1 [K05744; EC 2.7.11.1]
- CFL1 (109384191): cofilin-1 isoform X1 [K05765]
- CFL2 (109383900): cofilin-2 isoform X1 [K05765]
- RHOD (109384118): rho-related GTP-binding protein RhoD isoform X1 [K07530]
- RND1 (109393198): rho-related GTP-binding protein Rho6 [K07531]
- FES (109381480): tyrosine-protein kinase Fes/Fps isoform X1 [K07527; EC 2.7.10.2]
- DPYSL5 (109382466): dihydropyrimidinase-related protein 5 [K07529]
- DPYSL2 (109391739): dihydropyrimidinase-related protein 2 isoform X1 [K07528]
- CDK5 (109389648): cyclin-dependent-like kinase 5 isoform X1 [K02090; EC 2.7.11.22]
- GSK3B (109388396): glycogen synthase kinase-3 beta isoform X1 [K03083; EC 2.7.11.26]
- SEMA4G (109379639): semaphorin-4G isoform X1 [K06521]
- SEMA4B (109381407): semaphorin-4B [K06521]
- SEMA4A (109393453): semaphorin-4A isoform X1 [K06521]
- SEMA4F (109371225): semaphorin-4F isoform X1 [K06521]
- SEMA4C (109392006): semaphorin-4C isoform X1 [K06521]
- SEMA4D (109374093): semaphorin-4D isoform X1 [K06521]
- SEMA5B (109388138): semaphorin-5B isoform X1 [K06841]
- SEMA5A (109393315): semaphorin-5A [K06841]
- SEMA6D (109394351): semaphorin-6D isoform X1 [K06842]
- SEMA6A (109387400): semaphorin-6A isoform X1 [K06842]
- SEMA6B (109388567): semaphorin-6B isoform X1 [K06842]
- SEMA6C (109372257): semaphorin-6C isoform X1 [K06842]
- PLXNB1 (109376350): plexin-B1 [K06821]
- PLXNB3 (109394349): plexin-B3 isoform X1 [K06821]
- PLXNB2 (109396635): plexin-B2 isoform X1 [K06821]
- MET (109389346): hepatocyte growth factor receptor [K05099; EC 2.7.10.1]
- RAF1 (109384548): RAF proto-oncogene serine/threonine-protein kinase isoform X1 [K04366; EC 2.7.11.1]
- RRAS (109391058): ras-related protein R-Ras [K07829]
- SEMA7A (109396272): semaphorin-7A isoform X1 [K06529]
- PLXNC1 (109392663): plexin-C1 isoform X1 [K06572]
- ITGB1 (109388160): integrin beta-1 isoform X1 [K05719]
- SHH (109391492): LOW QUALITY PROTEIN: sonic hedgehog protein [K11988]
- PTCH1 (109396730): protein patched homolog 1 isoform X1 [K06225]
- SMO (109384596): smoothened homolog [K06226]
- PRKCA (109380289): protein kinase C alpha type isoform X1 [K02677; EC 2.7.11.13]
- ILK (109376531): integrin-linked protein kinase [K06272; EC 2.7.11.1]
- BOC (109387980): brother of CDO [K20020]
- WNT5B (109388973): protein Wnt-5b [K00444]
- WNT5A (109389090): protein Wnt-5a isoform X1 [K00444]
- FZD3 (109379491): frizzled-3 isoform X1 [K02329]
- RYK (109389226): tyrosine-protein kinase RYK [K05128; EC 2.7.10.1]
- CAMK2G (109372542): calcium/calmodulin-dependent protein kinase type II subunit gamma isoform X1 [K04515; EC 2.7.11.17]
- CAMK2B (109373019): calcium/calmodulin-dependent protein kinase type II subunit beta isoform X1 [K04515; EC 2.7.11.17]
- CAMK2A (109375001): calcium/calmodulin-dependent protein kinase type II subunit alpha isoform X1 [K04515; EC 2.7.11.17]
- CAMK2D (109390284): calcium/calmodulin-dependent protein kinase type II subunit delta isoform X1 [K04515; EC 2.7.11.17]
- WNT4 (109396735): protein Wnt-4 [K00408]
- PIK3CD (109381238): phosphatidylinositol 4,5-bisphosphate 3-kinase catalytic subunit delta isoform [K00922; EC 2.7.1.153]
- PIK3CB (109394108): phosphatidylinositol 4,5-bisphosphate 3-kinase catalytic subunit beta isoform [K00922; EC 2.7.1.153]
- PIK3CA (109372681): phosphatidylinositol 4,5-bisphosphate 3-kinase catalytic subunit alpha isoform isoform X1 [K00922; EC 2.7.1.153]
- PIK3R2 (109382484): phosphatidylinositol 3-kinase regulatory subunit beta [K02649]
- PIK3R1 (109395865): phosphatidylinositol 3-kinase regulatory subunit alpha isoform X1 [K02649]
- PIK3R3 (109373811): phosphatidylinositol 3-kinase regulatory subunit gamma isoform X1 [K02649]
- PDPK1 (109385875): 3-phosphoinositide-dependent protein kinase 1 [K06276; EC 2.7.11.1]
- PARD3 (109388150): partitioning defective 3 homolog [K04237]
- PRKCZ (109391154): protein kinase C zeta type isoform X1 [K18952; EC 2.7.11.13]
- PARD6A (109389779): partitioning defective 6 homolog alpha isoform X1 [K06093]
- PARD6B (109381880): partitioning defective 6 homolog beta [K06093]
- PARD6G (109383174): partitioning defective 6 homolog gamma [K06093]
- SSH2 (109386878): protein phosphatase Slingshot homolog 2 isoform X1 [K05766; EC 3.1.3.16, 3.1.3.48]
- SSH3 (109384109): protein phosphatase Slingshot homolog 3 isoform X1 [K05766; EC 3.1.3.16, 3.1.3.48]
- SSH1 (109386156): protein phosphatase Slingshot homolog 1 [K05766; EC 3.1.3.16, 3.1.3.48]
- BMP7 (109380028): bone morphogenetic protein 7 [K16621]
- GDF7 (109392962): growth/differentiation factor 7 [K20013]
- BMPR2 (109379244): bone morphogenetic protein receptor type-2 [K04671; EC 2.7.11.30]
- BMPR1B (109385323): bone morphogenetic protein receptor type-1B isoform X1 [K13578; EC 2.7.11.30]

[Compounds on the reference map, across all species]
Calcium cation

[Related pathways]
- MAPK signaling pathway; Cytokine-cytokine receptor interaction; Wnt signaling pathway; Regulation of actin cytoskeleton
